Organism: Congregibacter litoralis KT71. Proteins placed by automatic annotation (unreviewed entries).

Sub-pathway: (S)-tetrahydrodipicolinate from L-aspartate
Step 1 of 4: aspartate kinase (EC 2.7.2.4). Genes: KT71_18871 (A4ACW7)
  L-aspartate + ATP = 4-phospho-L-aspartate + ADP [RHEA:23776]
Step 2 of 4: aspartate-semialdehyde dehydrogenase (EC 1.2.1.11). Genes: asd (KT71_002185, V7HT65)
  L-aspartate 4-semialdehyde + phosphate + NADP(+) = 4-phospho-L-aspartate + NADPH + H(+) [RHEA:24284]
Step 3 of 4: 4-hydroxy-tetrahydrodipicolinate synthase (EC 4.3.3.7). Genes: dapA (KT71_19123, A4ACJ4)
  L-aspartate 4-semialdehyde + pyruvate = (2S,4S)-4-hydroxy-2,3,4,5-tetrahydrodipicolinate + H2O + H(+) [RHEA:34171]
Step 4 of 4: 4-hydroxy-tetrahydrodipicolinate reductase (EC 1.17.1.8). Genes: dapB (KT71_00240, A4A5R2)
  (S)-2,3,4,5-tetrahydrodipicolinate + NAD(+) + H2O = (2S,4S)-4-hydroxy-2,3,4,5-tetrahydrodipicolinate + NADH + H(+) [RHEA:35323]
  (S)-2,3,4,5-tetrahydrodipicolinate + NADP(+) + H2O = (2S,4S)-4-hydroxy-2,3,4,5-tetrahydrodipicolinate + NADPH + H(+) [RHEA:35331]

Sub-pathway: LL-2,6-diaminopimelate from (S)-tetrahydrodipicolinate (succinylase route)
Step 1 of 3: 2,3,4,5-tetrahydropyridine-2,6-dicarboxylate N-succinyltransferase (EC 2.3.1.117). Genes: dapD (KT71_19088, A4ACI7)
  (S)-2,3,4,5-tetrahydrodipicolinate + succinyl-CoA + H2O = (S)-2-succinylamino-6-oxoheptanedioate + CoA [RHEA:17325]
Step 3 of 3: succinyl-diaminopimelate desuccinylase (EC 3.5.1.18). Genes: dapE (KT71_19093, A4ACI8)
  N-succinyl-(2S,6S)-2,6-diaminopimelate + H2O = (2S,6S)-2,6-diaminopimelate + succinate [RHEA:22608]

Sub-pathway: DL-2,6-diaminopimelate from LL-2,6-diaminopimelate
Step 1 of 1: diaminopimelate epimerase (EC 5.1.1.7). Genes: dapF (KT71_07064, A4A9F2)
  (2S,6S)-2,6-diaminopimelate = meso-2,6-diaminopimelate [RHEA:15393]

Sub-pathway: L-lysine from DL-2,6-diaminopimelate
Step 1 of 1: diaminopimelate decarboxylase (EC 4.1.1.20). Genes: lysA (KT71_07069, A4A9F3)
  meso-2,6-diaminopimelate + H(+) = L-lysine + CO2 [RHEA:15101]

Pathway: L-lysine biosynthesis via DAP pathway (amino-acid biosynthesis) in Congregibacter litoralis KT71.
